FAD biosynthesis in Quisquiliibacterium transsilvanicum

Class: Cofactor biosynthesis. Proteins placed by automatic annotation (unreviewed entries).

Sub-pathway: FAD from FMN
Step 1 of 1: FAD synthase (EC 2.7.7.2); riboflavin kinase (EC 2.7.1.26). Genes: HNQ70_000851 (A0A7W8HFE8)
  FMN + ATP + H(+) = FAD + diphosphate [RHEA:17237]
  riboflavin + ATP = FMN + ADP + H(+) [RHEA:14357]
